Organism: Nitrosomonas nitrosa. Proteins placed by automatic annotation (unreviewed entries).

Member: thymidylate synthase (EC 2.1.1.45). Genes: thyA (SAMN05421880_10667, A0A1I4N316)
  dUMP + (6R)-5,10-methylene-5,6,7,8-tetrahydrofolate = 7,8-dihydrofolate + dTMP [RHEA:12104]

Pathway: dTTP biosynthesis (pyrimidine metabolism) in Nitrosomonas nitrosa.
